# D-Amino acid metabolism - Cnuibacter physcomitrellae
KEGG pathway cphy00470
Organism: Cnuibacter physcomitrellae (Prokaryotes > Bacteria > Actinomycetota > Cnuibacter)
The steps and any description are KEGG's general ones. This genome's genes are matched to them by orthology.
Class: Metabolism > Metabolism of other amino acids

## Reactions
  L-Alanine <=> D-Alanine (R00401, EC 5.1.1.1). Catalysed by alanine racemase: B5808_04905, B5808_04910.
  D-Alanine => D-Alanyl-D-alanine. ATP + 2 D-Alanine <=> ADP + Orthophosphate + D-Alanyl-D-alanine (R01150, EC 6.3.2.4). Catalysed by D-alanine-D-alanine ligase: B5808_12030, B5808_19000.
  D-Glutamine => D-Glutamate. D-Glutamine + H2O <=> D-Glutamate + Ammonia (R01579, EC 3.5.1.2). Catalysed by phosphoribosylformylglycinamidine synthase subunit PurQ / glutaminase: B5808_15125.
  D-Glutamate => UDP-N-acetylmuramoyl-L-alanyl-D-glutamate. ATP + UDP-N-acetylmuramoyl-L-alanine + D-Glutamate <=> ADP + Orthophosphate + UDP-N-acetylmuramoyl-L-alanyl-D-glutamate (R02783, EC 6.3.2.9). Catalysed by UDP-N-acetylmuramoylalanine--D-glutamate ligase: B5808_07935.
  L-Glutamate <=> D-Glutamate (R00260, EC 5.1.1.3). Catalysed by glutamate racemase: B5808_10720.
  LL-2,6-Diaminoheptanedioate <=> meso-2,6-Diaminoheptanedioate (R02735, EC 5.1.1.7). Catalysed by diaminopimelate epimerase: B5808_06830.
  meso-2,6-Diaminoheptanedioate => L-Lysine. meso-2,6-Diaminoheptanedioate <=> L-Lysine + CO2 (R00451, EC 4.1.1.20). Catalysed by diaminopimelate decarboxylase: B5808_10430.
